PKB-mediated events

Organism: Plasmodium falciparum
Source: Reactome R-PFA-109703

Inferred computationally, by protein orthology, from the curated human pathway; names of forms and residue numbers follow that pathway's proteins.

Parent pathway: PI3K Cascade
Sub-pathways:
- PDE3B signalling

Members (sub-pathways included) (4): PDEalpha, PDEbeta, PDEdelta, PDEgamma